A KEGG organism pathway
Organism: Tachysurus fulvidraco (yellow catfish) (Eukaryotes > Animals > Fishes > Siluriformes)
Genes are placed on KEGG's reference pathway by orthology. The organism may not use every step.

[Reaction sequence 1]
(1) Propanoyl-CoA => (S)-Methylmalonyl-CoA. ATP + Propanoyl-CoA + HCO3- <=> ADP + Orthophosphate + (S)-Methylmalonyl-CoA (R01859, EC 6.4.1.3). Catalysed by propionyl-CoA carboxylase alpha subunit: pcca (113663855); propionyl-CoA carboxylase beta subunit: pccb (113649078).
(2) (S)-Methylmalonyl-CoA <=> (R)-Methylmalonyl-CoA. (R)-Methylmalonyl-CoA <=> (S)-Methylmalonyl-CoA (R02765, EC 5.1.99.1). Catalysed by methylmalonyl-CoA/ethylmalonyl-CoA epimerase: mcee (113649644).
(3) (R)-Methylmalonyl-CoA <=> Succinyl-CoA (R00833, EC 5.4.99.2). Catalysed by methylmalonyl-CoA mutase: mmut (113644713).

[Reaction sequence 2 (genes listed for only part of it)]
(1) Propanoyl-CoA <=> Propenoyl-CoA. Electron-transferring flavoprotein + Propanoyl-CoA <=> Reduced electron-transferring flavoprotein + Propenoyl-CoA (R04432, EC 1.3.8.1). Catalysed by butyryl-CoA dehydrogenase: acads (113638352). Alternatively: Propanoyl-CoA + Oxygen <=> Propenoyl-CoA + Hydrogen peroxide (R12356, EC 1.3.3.6). Catalysed by acyl-CoA oxidase: acox1 (113634520), acox3 (113635203).
(2) Propenoyl-CoA <=> 3-Hydroxypropionyl-CoA. 3-Hydroxypropionyl-CoA <=> Propenoyl-CoA + H2O (R03045, EC 4.2.1.17). Catalysed by enoyl-CoA hydratase: echs1 (113660968); enoyl-CoA hydratase / 3-hydroxyacyl-CoA dehydrogenase / 3,2-trans-enoyl-CoA isomerase: ehhadh (113636615); enoyl-CoA hydratase / long-chain 3-hydroxyacyl-CoA dehydrogenase: hadhaa (113658631), hadhab (113659508).
(3) 3-Hydroxypropionyl-CoA => 3-Hydroxypropanoate. 3-Hydroxypropanoate + CoA <=> 3-Hydroxypropionyl-CoA + H2O (R03158, EC 3.1.2.4). Catalysed by 3-hydroxyisobutyryl-CoA hydrolase: hibch (113655836).
(4) 3-Hydroxypropanoate <=> 3-Oxopropanoate. Reaction R01608. No gene is listed for this step.
(5) 3-Oxopropanoate => Acetyl-CoA. 3-Oxopropanoate + CoA + NAD+ <=> Acetyl-CoA + CO2 + NADH + H+ (R00705, EC 1.2.1.18, 1.2.1.27). Catalysed by malonate-semialdehyde dehydrogenase (acetylating) / methylmalonate-semialdehyde dehydrogenase: aldh6a1 (113659326). Alternatively: 3-Oxopropanoate + CoA + NADP+ <=> Acetyl-CoA + CO2 + NADPH + H+ (R00706, EC 1.2.1.18). Catalysed by malonate-semialdehyde dehydrogenase (acetylating) / methylmalonate-semialdehyde dehydrogenase: aldh6a1.

[Further reactions]
Propanoyl-CoA <=> Propionyladenylate. Propionyladenylate + CoA <=> AMP + Propanoyl-CoA (R00926, EC 6.2.1.1). Catalysed by acetyl-CoA synthetase: acss2 (113641978), acss2l (113645343), acss1 (113662024).
Propionyladenylate <=> Propanoate. ATP + Propanoate <=> Diphosphate + Propionyladenylate (R01354, EC 6.2.1.1). Catalysed by acetyl-CoA synthetase: acss2, acss2l, acss1.
Thiamin diphosphate + 2-Oxobutanoate => 2-(alpha-Hydroxypropyl)thiamine diphosphate. 2-Oxobutanoate + Thiamin diphosphate <=> 2-(alpha-Hydroxypropyl)thiamine diphosphate + CO2 (R10996, EC 1.2.4.4). Catalysed by 2-oxoisovalerate dehydrogenase E1 component subunit alpha: bckdha (113635714); 2-oxoisovalerate dehydrogenase E1 component subunit beta: bckdhb (113644424).
2-(alpha-Hydroxypropyl)thiamine diphosphate + Enzyme N6-(lipoyl)lysine <=> Enzyme N6-(S-propyldihydrolipoyl)lysine + Thiamin diphosphate (R10997, EC 1.2.4.4). Catalysed by 2-oxoisovalerate dehydrogenase E1 component subunit alpha: bckdha; 2-oxoisovalerate dehydrogenase E1 component subunit beta: bckdhb.
Enzyme N6-(S-propyldihydrolipoyl)lysine => Enzyme N6-(dihydrolipoyl)lysine + Propanoyl-CoA. Propanoyl-CoA + Enzyme N6-(dihydrolipoyl)lysine <=> CoA + Enzyme N6-(S-propyldihydrolipoyl)lysine (R10998, EC 2.3.1.168). Catalysed by 2-oxoisovalerate dehydrogenase E2 component (dihydrolipoyl transacylase): 113644072, dbt (113650674).
Enzyme N6-(dihydrolipoyl)lysine => Enzyme N6-(lipoyl)lysine. Enzyme N6-(dihydrolipoyl)lysine + NAD+ <=> Enzyme N6-(lipoyl)lysine + NADH + H+ (R07618, EC 1.8.1.4). Catalysed by dihydrolipoyl dehydrogenase: dldh (113660030).
beta-Alanine <=> 3-Oxopropanoate. beta-Alanine + 2-Oxoglutarate <=> 3-Oxopropanoate + L-Glutamate (R00908, EC 2.6.1.19). Catalysed by 4-aminobutyrate aminotransferase / (S)-3-amino-2-methylpropionate transaminase: abat (113637463).
Acetyl-CoA => Malonyl-CoA. ATP + Acetyl-CoA + HCO3- <=> ADP + Orthophosphate + Malonyl-CoA (R00742, EC 6.4.1.2). Catalysed by acetyl-CoA carboxylase / biotin carboxylase 2: 113656619; acetyl-CoA carboxylase / biotin carboxylase 1: acaca (113663437).
Malonyl-CoA => Acetyl-CoA. Malonyl-CoA <=> Acetyl-CoA + CO2 (R00233, EC 4.1.1.9). Catalysed by malonyl-CoA decarboxylase: mlycd (113652594).
(S)-Methylmalonyl-CoA => Propanoyl-CoA. (S)-Methylmalonyl-CoA <=> Propanoyl-CoA + CO2 (R00923, EC 4.1.1.-). Catalysed by ethylmalonyl-CoA/methylmalonyl-CoA decarboxylase: echdc1 (113644222).
(S)-Methylmalonate semialdehyde => Propanoyl-CoA. (S)-Methylmalonate semialdehyde + CoA + NAD+ <=> Propanoyl-CoA + CO2 + NADH + H+ (R00935, EC 1.2.1.27). Catalysed by malonate-semialdehyde dehydrogenase (acetylating) / methylmalonate-semialdehyde dehydrogenase: aldh6a1.
Succinate <=> Succinyl-CoA. GTP + Succinate + CoA <=> GDP + Orthophosphate + Succinyl-CoA (R00432, EC 6.2.1.4). Catalysed by succinyl-CoA synthetase alpha subunit: suclg1 (113650039); succinyl-CoA synthetase beta subunit: suclg2 (113648576), sucla2 (113651295).
2-Hydroxybutanoic acid <=> 2-Oxobutanoate. 2-Hydroxybutanoic acid + NAD+ <=> 2-Oxobutanoate + NADH + H+ (R01000, EC 1.1.1.27). Catalysed by L-lactate dehydrogenase: ldhba (113651576), ldhbb (113659917), ldha (113660001).

The pathway described above: Propanoate metabolism - Tachysurus fulvidraco (yellow catfish)
KEGG pathway tfd00640
Class: Metabolism > Carbohydrate metabolism

[Modules complete in this genome]
Propanoyl-CoA metabolism, propanoyl-CoA => succinyl-CoA (M00741)
